# Fgf9
Organism: Rattus norvegicus (translated from human by orthology)
Identifier: P36364
Protein name: Fibroblast growth factor 9

Regulation collected from pathway and interaction resources:
1. Fgfr1 acts on Fgf9 [CellCall, HINT, HPRD, PhosphoPoint, Wang; PMID 14613973, 28757146, 10574949]
2. Fgfr3 acts on Fgf9 [CellCall, CellPhoneDB, HINT, HPRD, PhosphoPoint, Wang; PMID 10574949, 8576175]
3. Fgfr2 acts on Fgf9 [CellCall, HPRD, PhosphoPoint, Wang; PMID 8576175]
4. Fgfr4 (Fibroblast growth factor receptor 4) acts on Fgf9 [CellCall, HPRD, PhosphoPoint, Wang; PMID 8663044]
5. Signalling regulators without a cited paper, each activates Fgf9: Ifng [Wang]
6. Signalling regulators without a cited paper, each inhibits Fgf9: Mapk1, Mapk3, Src [Wang]
7. Ctnnb1 induces transcription of Fgf9 [TFactS; PMID 12782598, 16452189]
8. A6JU26 regulates transcription of Fgf9 [TRRUST; PMID 21252297]
9. Foxp3 regulates transcription of Fgf9 [HTRIdb; PMID 20554955]
10. Myc (Myc proto-oncogene protein) induces transcription of Fgf9 [DoRothEA-A, HTRI, HTRIdb, RegNetwork, TRED, DoRothEA confidence A; PMID 12747840]
11. Transcription factors without a cited paper, each induces transcription of Fgf9: Esr1 [KEGG-MEDICUS, PAZAR, DoRothEA confidence D]; Esr2 [KEGG-MEDICUS]
12. Binding partners, no direction known: Fgf9 [HINT, HPRD; PMID 11223514]